Regulon: Thhalv10001240m.g targets
Species: Eutrema salsugineum
Database: PlantRegMap
Method: promoter motif matches that lie in conserved elements or pass the FunTFBS conservation filter

Targets with a functional binding site (FunTFBS) (92):
Thhalv10012742m.g Thhalv10011223m.g Thhalv10006076m.g Thhalv10001548m.g Thhalv10005112m.g Thhalv10006319m.g Thhalv10004181m.g Thhalv10004621m.g Thhalv10024579m.g Thhalv10009585m.g Thhalv10004664m.g Thhalv10013404m.g Thhalv10007057m.g Thhalv10009159m.g Thhalv10002619m.g Thhalv10010438m.g Thhalv10010418m.g Thhalv10018266m.g Thhalv10013665m.g Thhalv10006551m.g Thhalv10022064m.g Thhalv10013906m.g Thhalv10010625m.g Thhalv10027776m.g Thhalv10011468m.g
Thhalv10015190m.g Thhalv10016229m.g Thhalv10017048m.g Thhalv10000944m.g Thhalv10020821m.g Thhalv10017856m.g Thhalv10023552m.g Thhalv10002427m.g Thhalv10011654m.g Thhalv10022396m.g Thhalv10007504m.g Thhalv10014669m.g Thhalv10015959m.g Thhalv10001593m.g Thhalv10004329m.g Thhalv10005601m.g Thhalv10010689m.g Thhalv10022648m.g Thhalv10022264m.g Thhalv10007834m.g Thhalv10007137m.g Thhalv10000079m.g Thhalv10013963m.g Thhalv10019530m.g Thhalv10011723m.g
Thhalv10023243m.g Thhalv10024525m.g Thhalv10005818m.g Thhalv10006224m.g Thhalv10009263m.g Thhalv10016366m.g Thhalv10020400m.g Thhalv10020681m.g Thhalv10013634m.g Thhalv10008492m.g Thhalv10017310m.g Thhalv10000057m.g Thhalv10001830m.g Thhalv10020555m.g Thhalv10011162m.g Thhalv10016319m.g Thhalv10024632m.g Thhalv10006777m.g Thhalv10010342m.g Thhalv10020079m.g Thhalv10004637m.g Thhalv10025860m.g Thhalv10015155m.g Thhalv10018855m.g Thhalv10007970m.g
Thhalv10007846m.g Thhalv10007411m.g Thhalv10017375m.g Thhalv10018196m.g Thhalv10024070m.g Thhalv10008567m.g Thhalv10002140m.g Thhalv10027275m.g Thhalv10005528m.g Thhalv10006033m.g Thhalv10015177m.g Thhalv10003167m.g Thhalv10017974m.g Thhalv10007025m.g Thhalv10018824m.g Thhalv10017175m.g Thhalv10004356m.g

Targets with a motif in a conserved element (176):
Thhalv10008363m.g, Thhalv10027256m.g, Thhalv10026440m.g, Thhalv10025838m.g, Thhalv10018583m.g, Thhalv10017816m.g, Thhalv10018992m.g, Thhalv10020348m.g, Thhalv10018905m.g, Thhalv10024067m.g, Thhalv10007266m.g, Thhalv10027398m.g, Thhalv10026246m.g, Thhalv10022643m.g, Thhalv10026244m.g, Thhalv10015494m.g, Thhalv10017752m.g, Thhalv10025767m.g, Thhalv10018615m.g, Thhalv10007148m.g, Thhalv10000899m.g, Thhalv10010268m.g, Thhalv10008195m.g, Thhalv10023588m.g, Thhalv10008465m.g,
Thhalv10015355m.g, Thhalv10003724m.g, Thhalv10025853m.g, Thhalv10018557m.g, Thhalv10005552m.g, Thhalv10004040m.g, Thhalv10022128m.g, Thhalv10016511m.g, Thhalv10025915m.g, Thhalv10021914m.g, Thhalv10014540m.g, Thhalv10016842m.g, Thhalv10023154m.g, Thhalv10011730m.g, Thhalv10024705m.g, Thhalv10004065m.g, Thhalv10001012m.g, Thhalv10020272m.g, Thhalv10029460m.g, Thhalv10012858m.g, Thhalv10025470m.g, Thhalv10008899m.g, Thhalv10021378m.g, Thhalv10006364m.g, Thhalv10015160m.g,
Thhalv10001295m.g, Thhalv10013463m.g, Thhalv10012909m.g, Thhalv10009274m.g, Thhalv10012459m.g, Thhalv10021994m.g, Thhalv10020585m.g, Thhalv10007004m.g, Thhalv10018005m.g, Thhalv10001567m.g, Thhalv10029061m.g, Thhalv10010325m.g, Thhalv10023363m.g, Thhalv10023373m.g, Thhalv10005724m.g, Thhalv10023300m.g, Thhalv10025300m.g, Thhalv10008559m.g, Thhalv10022703m.g, Thhalv10002502m.g, Thhalv10008205m.g, Thhalv10026418m.g, Thhalv10024887m.g, Thhalv10022150m.g, Thhalv10025480m.g,
Thhalv10026016m.g, Thhalv10027730m.g, Thhalv10009276m.g, Thhalv10027420m.g, Thhalv10008684m.g, Thhalv10022796m.g, Thhalv10007636m.g, Thhalv10017390m.g, Thhalv10026576m.g, Thhalv10024611m.g, Thhalv10018212m.g, Thhalv10021666m.g, Thhalv10013737m.g, Thhalv10015250m.g, Thhalv10019432m.g, Thhalv10017138m.g, Thhalv10002196m.g, Thhalv10010834m.g, Thhalv10006094m.g, Thhalv10011772m.g, Thhalv10010400m.g, Thhalv10001270m.g, Thhalv10012838m.g, Thhalv10006085m.g, Thhalv10024441m.g,
Thhalv10025157m.g, Thhalv10016604m.g, Thhalv10022752m.g, Thhalv10002401m.g, Thhalv10017418m.g, Thhalv10018643m.g, Thhalv10011495m.g, Thhalv10006519m.g, Thhalv10003779m.g, Thhalv10000004m.g, Thhalv10013684m.g, Thhalv10008553m.g, Thhalv10024149m.g, Thhalv10011228m.g, Thhalv10013815m.g, Thhalv10012920m.g, Thhalv10026325m.g, Thhalv10018399m.g, Thhalv10025013m.g, Thhalv10021726m.g, Thhalv10024457m.g, Thhalv10016586m.g, Thhalv10014039m.g, Thhalv10022170m.g, Thhalv10014730m.g,
Thhalv10006266m.g, Thhalv10023665m.g, Thhalv10005743m.g, Thhalv10001725m.g, Thhalv10012764m.g, Thhalv10003692m.g, Thhalv10027073m.g, Thhalv10002855m.g, Thhalv10013811m.g, Thhalv10003842m.g, Thhalv10010030m.g, Thhalv10020295m.g, Thhalv10021323m.g, Thhalv10003519m.g, Thhalv10022331m.g, Thhalv10017859m.g, Thhalv10014209m.g, Thhalv10008066m.g, Thhalv10024614m.g, Thhalv10010956m.g, Thhalv10023088m.g, Thhalv10021316m.g, Thhalv10007711m.g, Thhalv10017727m.g, Thhalv10010308m.g,
Thhalv10006122m.g, Thhalv10016363m.g, Thhalv10017557m.g, Thhalv10016957m.g, Thhalv10024603m.g, Thhalv10006310m.g, Thhalv10028353m.g, Thhalv10024967m.g, Thhalv10026974m.g, Thhalv10009798m.g, Thhalv10013869m.g, Thhalv10017882m.g, Thhalv10015344m.g, Thhalv10018104m.g, Thhalv10025476m.g, Thhalv10012158m.g, Thhalv10002545m.g, Thhalv10017288m.g, Thhalv10011396m.g, Thhalv10001004m.g, Thhalv10004576m.g, Thhalv10001599m.g, Thhalv10001229m.g, Thhalv10028584m.g, Thhalv10016035m.g,
Thhalv10011375m.g
